MapMan bin: Cellular respiration > tricarboxylic acid cycle
Species: Secale cereale
Database: MapMan bin assignment (PLAZA 5.0)
Identifier: 2.3
Parent bin: Cellular respiration
Child terms with annotated genes: Cellular respiration > tricarboxylic acid cycle > citrate synthase (1); Cellular respiration > tricarboxylic acid cycle > aconitase (5); Cellular respiration > tricarboxylic acid cycle > isocitrate dehydrogenase heterodimer (5); Cellular respiration > tricarboxylic acid cycle > 2-oxoglutarate dehydrogenase complex (8); Cellular respiration > tricarboxylic acid cycle > succinyl-CoA ligase heterodimer (2); Cellular respiration > tricarboxylic acid cycle > succinate dehydrogenase complex (18); Cellular respiration > tricarboxylic acid cycle > fumarase (1); Cellular respiration > tricarboxylic acid cycle > mitochondrial NAD-dependent malic enzyme (2)

Cellular respiration > tricarboxylic acid cycle > citrate synthase (1):
- GWHGASIY031594

Cellular respiration > tricarboxylic acid cycle > aconitase (5):
GWHGASIY014747, GWHGASIY020497, GWHGASIY029892, GWHGASIY029920, GWHGASIY034338

Cellular respiration > tricarboxylic acid cycle > isocitrate dehydrogenase heterodimer (5):
GWHGASIY032020, GWHGASIY005486, GWHGASIY031915, GWHGASIY011941, GWHGASIY009331

Cellular respiration > tricarboxylic acid cycle > 2-oxoglutarate dehydrogenase complex (8):
- GWHGASIY000717
- GWHGASIY001395
- GWHGASIY001398
- GWHGASIY006042
- GWHGASIY006049
- GWHGASIY008642
- GWHGASIY018641
- GWHGASIY041820

Cellular respiration > tricarboxylic acid cycle > succinyl-CoA ligase heterodimer (2):
GWHGASIY032192, GWHGASIY007608

Cellular respiration > tricarboxylic acid cycle > succinate dehydrogenase complex (18):
GWHGASIY002988 GWHGASIY007954 GWHGASIY008332 GWHGASIY008736 GWHGASIY017653 GWHGASIY022160 GWHGASIY022331 GWHGASIY022685 GWHGASIY025998 GWHGASIY026055 GWHGASIY027458 GWHGASIY028560 GWHGASIY029136 GWHGASIY030635 GWHGASIY039501 GWHGASIY039543 GWHGASIY042787 GWHGASIY043487

Cellular respiration > tricarboxylic acid cycle > fumarase (1):
- GWHGASIY019929

Cellular respiration > tricarboxylic acid cycle > mitochondrial NAD-dependent malic enzyme (2):
GWHGASIY002156, GWHGASIY008078
